Organism: Galdieria sulphuraria

Inferred computationally, by protein orthology, from the curated rice pathway; names of forms and residue numbers follow that pathway's proteins.

Steps:

Step 1: 1-deoxy-D-xylulose-5-phosphate synthase
D-glyceraldehyde-3-phosphate + PYR => 1-deoxy-D-xylulose 5-phosphate + CO2
Location: cytosol
Catalysed by: Gasu_42090, 1-deoxy-D-xylulose-5-phosphate synthase activity (EC 2.2.1.7)
Where:
  D-glyceraldehyde-3-phosphate = glyceraldehyde 3-phosphate
  PYR = pyruvate
Leads on, in another pathway, to: 2-C-methyl-D-erythritol-4-phosphate+NADP+->1-deoxy-D-xylulose 5-phosphate+NADPH

Members (1): Gasu_42090

Pathway: Thiamine biosynthesis
Plant Reactome R-GSU-1119629; GO: thiamine biosynthetic process (GO:0009228)

Part of: Cofactor biosyntheses